# Quorum sensing - Pseudomonas allii To-1
KEGG pathway pdal02024
Organism: Pseudomonas allii To-1 (Prokaryotes > Bacteria > other Gammaproteobacteria > Pseudomonadales)
Derived from the reference map by orthology, which does not show that the pathway is active here.
Only part of this genome's gene assignments is listed here.
Class: Cellular Processes > Cellular community - prokaryotes

## Genes
  PALTO1_23250: ABC transporter permease [K02053]
  secG (PALTO1_50740): preprotein translocase subunit SecG [K03075]
  PALTO1_42090: response regulator [K07666]
  PALTO1_00750: Fur family transcriptional regulator [K09823]
